Pathway: Nicotinate and nicotinamide metabolism - Clostridium tyrobutyricum
KEGG pathway ctyk00760
Organism: Clostridium tyrobutyricum (Prokaryotes > Bacteria > Clostridia > Clostridium)
The steps and any description are KEGG's general ones. This genome's genes are matched to them by orthology.
Class: Metabolism > Metabolism of cofactors and vitamins

NAD biosynthesis, aspartate => quinolinate => NAD (module M00115, complete in this genome)
1) L-Aspartate => Iminoaspartate. L-Aspartate + Oxygen <=> Iminoaspartate + Hydrogen peroxide (R00481, EC 1.4.3.16). Catalysed by L-aspartate oxidase: nadB (CTK_C09160).
2) Iminoaspartate => Quinolinate. Quinolinate + 2 H2O + Orthophosphate <=> Iminoaspartate + Glycerone phosphate (R04292, EC 2.5.1.72). Catalysed by quinolinate synthase: nadA (CTK_C09150).
3) Quinolinate => Nicotinate D-ribonucleotide. Nicotinate D-ribonucleotide + Diphosphate + CO2 <=> Quinolinate + 5-Phospho-alpha-D-ribose 1-diphosphate (R03348, EC 2.4.2.19). Catalysed by nicotinate-nucleotide pyrophosphorylase (carboxylating): nadC (CTK_C09170).
4) Nicotinate D-ribonucleotide <=> Deamino-NAD+. ATP + Nicotinate D-ribonucleotide <=> Diphosphate + Deamino-NAD+ (R03005, EC 2.7.7.18). Catalysed by nicotinate-nucleotide adenylyltransferase: nadD (CTK_C24400).
5) Deamino-NAD+ => NAD+. ATP + Deamino-NAD+ + L-Glutamine + H2O <=> AMP + Diphosphate + NAD+ + L-Glutamate (R00257, EC 6.3.5.1). Catalysed by NAD+ synthase (glutamine-hydrolysing): nadE (CTK_C07050).

Further reactions
  Nicotinate D-ribonucleotide <=> Nicotinate. Nicotinate D-ribonucleotide + Diphosphate + ADP + Orthophosphate <=> Nicotinate + 5-Phospho-alpha-D-ribose 1-diphosphate + ATP + H2O + H+ (R01724, EC 6.3.4.21). Catalysed by nicotinate phosphoribosyltransferase: pncB (CTK_C17480).
  Nicotinate D-ribonucleotide => Nicotinate D-ribonucleoside. Nicotinate D-ribonucleotide + H2O <=> Nicotinate D-ribonucleoside + Orthophosphate (R03346, EC 3.1.3.5). Catalysed by 5'/3'-nucleotidase: surE (CTK_C07210).
  Nicotinate D-ribonucleoside <=> Nicotinate. Nicotinate D-ribonucleoside + Orthophosphate <=> Nicotinate + alpha-D-Ribose 1-phosphate + H+ (R02295, EC 2.4.2.1). Catalysed by purine-nucleoside phosphorylase: deoD (CTK_C16230).
  Deamino-NAD+ => Nicotinate D-ribonucleotide. Deamino-NAD+ + H2O <=> AMP + Nicotinate D-ribonucleotide (R03004, EC 3.6.1.22). Catalysed by NAD+ diphosphatase: CTK_C00330.
  NAD+ => Nicotinamide D-ribonucleotide. NAD+ + H2O <=> AMP + Nicotinamide D-ribonucleotide (R00103, EC 3.6.1.22). Catalysed by NAD+ diphosphatase: CTK_C00330.
  Nicotinamide D-ribonucleotide <=> NAD+. ATP + Nicotinamide D-ribonucleotide <=> Diphosphate + NAD+ (R00137, EC 2.7.7.18). Catalysed by nicotinate-nucleotide adenylyltransferase: nadD.
  NAD+ => NADP+. ATP + NAD+ <=> ADP + NADP+ (R00104, EC 2.7.1.23). Catalysed by NAD+ kinase: nadK (CTK_C19470).
  NAD+ => Nicotinamide. NAD+ + Histone N6-acetyl-L-lysine + H2O <=> Nicotinamide + Histone-L-lysine + O-Acetyl-ADP-ribose + H+ (R10633, EC 2.3.1.286). Catalysed by NAD-dependent protein deacetylase/lipoamidase: CTK_C00480.
  NAD+ => Nicotinamide. NAD+ + Protein N6-acetyl-L-lysine + H2O <=> Nicotinamide + Protein lysine + O-Acetyl-ADP-ribose + H+ (R10634, EC 2.3.1.286). Catalysed by NAD-dependent protein deacetylase/lipoamidase: CTK_C00480.
  Nicotinamide D-ribonucleotide => Nicotinamide-beta-riboside. Nicotinamide D-ribonucleotide + H2O <=> Nicotinamide-beta-riboside + Orthophosphate (R02323, EC 3.1.3.5). Catalysed by 5'/3'-nucleotidase: surE.
  Nicotinamide-beta-riboside <=> Nicotinamide. Nicotinamide-beta-riboside + Orthophosphate <=> Nicotinamide + alpha-D-Ribose 1-phosphate (R02294, EC 2.4.2.1). Catalysed by purine-nucleoside phosphorylase: deoD.

Modules complete in this genome
  NAD biosynthesis, aspartate => quinolinate => NAD (M00115)
